Organism: Methylobacterium variabile. Proteins placed by automatic annotation (unreviewed entries).

Member: glycine hydroxymethyltransferase (EC 2.1.2.1); D-alanine 2-hydroxymethyltransferase (EC 2.1.2.7). Genes: glyA (VQ02_30915, A0A0J6S5D0)
  (6R)-5,10-methylene-5,6,7,8-tetrahydrofolate + glycine + H2O = (6S)-5,6,7,8-tetrahydrofolate + L-serine [RHEA:15481]
  (6R)-5,10-methylene-5,6,7,8-tetrahydrofolate + D-alanine + H2O = 2-methylserine + (6S)-5,6,7,8-tetrahydrofolate [RHEA:10064]
Member: methylenetetrahydrofolate reductase (NADH) (EC 1.5.1.54); methylenetetrahydrofolate reductase [NAD(P)H] (EC 1.5.1.20). Genes: VQ02_29055 (A0A0J6S836)
  (6S)-5-methyl-5,6,7,8-tetrahydrofolate + NAD(+) = (6R)-5,10-methylene-5,6,7,8-tetrahydrofolate + NADH + H(+) [RHEA:19821]
Member: formate--tetrahydrofolate ligase (EC 6.3.4.3). Genes: fhs (VQ02_09680, A0A0J6SWN7)
  (6S)-5,6,7,8-tetrahydrofolate + formate + ATP = (6R)-10-formyltetrahydrofolate + ADP + phosphate [RHEA:20221]

Pathway: tetrahydrofolate interconversion (one-carbon metabolism) in Methylobacterium variabile.
